MapMan bin: RNA biosynthesis > transcriptional activation > C2C2 superfamily > DOF transcription factor
Species: Arabidopsis thaliana
Database: MapMan bin assignment (Mercator4 X4, Ensembl Plants 39)
Identifier: 15.7.1.5
Parent bin: RNA biosynthesis > transcriptional activation > C2C2 superfamily

Genes assigned to this bin (36):
AT1G21340, AT1G26790, AT1G28310, AT1G29160, AT1G47655, AT1G64620, AT1G69570, AT2G28510, AT2G28810, AT2G34140, AT3G52440, AT4G00940, AT4G24060, AT5G02460, AT5G65590, AT5G66940, ATDOF4.2, CDF1, CDF2, CDF3, DAG1, DAG2, DOF1, DOF2, DOF2.4,
DOF4.3, DOF4.4, DOF4.5, DOF4.7, DOF6, HCA2, OBP1, OBP2, OBP3, OBP4, TMO6
